Pathway: O-Antigen nucleotide sugar biosynthesis - Mycobacterium lepraemurium
KEGG pathway mlp00541
Organism: Mycobacterium lepraemurium (Prokaryotes > Bacteria > Actinomycetota > Mycobacterium)
Genes are placed on KEGG's reference pathway by orthology. The organism may not use every step.
Class: Metabolism > Glycan biosynthesis and metabolism

The O-antigen is a repetitive glycan polymer with a repeat unit of two to six sugar residues, and comprises the outermost and immunogenic domain of the lipopolysaccharide (map00540). Most of the sugar residues are derived from nucleotide sugars and the genes for their biosynthesis seem to be well conserved among Gram-negative bacterial species. They include UDP-sugars synthesized from Glc-1P via UDP-Glc or from GlcNAc-1P via UDP-GlcNAc, GDP-sugars synthesized from Fru-6P via GDP-Man, and dTDP-sugars and CDP-sugars synthesized from Glc-1P via dTDP-Glc and CDP-Glc, respectively. CMP-sugars are also synthesized from UDP-GlcNAc. The O-antigen nucleotide sugar biosynthesis genes often form gene clusters with glycosyltransferase genes and other processing genes such as for translocation and polymerization.

## dTDP-L-Rha biosynthesis, Glc-1P => dTDP-L-Rha (module M00793, complete in this genome)
1) D-Glucose 1-phosphate => dTDP-glucose. dTTP + D-Glucose 1-phosphate <=> Diphosphate + dTDP-glucose (R02328, EC 2.7.7.24). Catalysed by glucose-1-phosphate thymidylyltransferase: MLM_3982.
2) dTDP-glucose => dTDP-4-oxo-6-deoxy-D-glucose. dTDP-glucose <=> dTDP-4-oxo-6-deoxy-D-glucose + H2O (R06513, EC 4.2.1.46). Catalysed by dTDP-glucose 4,6-dehydratase: MLM_3569.
3) dTDP-4-oxo-6-deoxy-D-glucose <=> dTDP-4-dehydro-beta-L-rhamnose (R06514, EC 5.1.3.13). Catalysed by dTDP-4-dehydrorhamnose 3,5-epimerase: MLM_3570.
4) dTDP-4-dehydro-beta-L-rhamnose => dTDP-L-rhamnose. dTDP-L-rhamnose + NADP+ <=> dTDP-4-dehydro-beta-L-rhamnose + NADPH + H+ (R02777, EC 1.1.1.133). Catalysed by dTDP-4-dehydrorhamnose reductase: MLM_3389.

## Further reactions
UDP-glucose => UDP-glucuronate. UDP-glucose + H2O + 2 NAD+ <=> UDP-glucuronate + 2 NADH + 2 H+ (R00286, EC 1.1.1.22). Catalysed by UDPglucose 6-dehydrogenase: MLM_3985.
D-glycero-beta-D-manno-Heptose 1,7-bisphosphate => D-glycero-beta-D-manno-Heptose 1-phosphate. D-glycero-beta-D-manno-Heptose 1,7-bisphosphate + H2O <=> D-glycero-beta-D-manno-Heptose 1-phosphate + Orthophosphate (R05647, EC 3.1.3.82). Catalysed by D-glycero-D-manno-heptose 1,7-bisphosphate phosphatase: MLM_1072.
D-glycero-alpha-D-manno-Heptose 1,7-bisphosphate => D-glycero-alpha-D-manno-Heptose 1-phosphate. D-glycero-alpha-D-manno-Heptose 1,7-bisphosphate + H2O <=> D-glycero-alpha-D-manno-Heptose 1-phosphate + Orthophosphate (R09771, EC 3.1.3.83). Catalysed by D-glycero-D-manno-heptose 1,7-bisphosphate phosphatase: MLM_1072.
D-Mannose 1-phosphate <=> GDP-mannose. GTP + D-Mannose 1-phosphate <=> Diphosphate + GDP-mannose (R00885, EC 2.7.7.13). Catalysed by mannose-1-phosphate guanylyltransferase: MLM_3387.
D-Glucose 1-phosphate <=> UDP-glucose. UTP + D-Glucose 1-phosphate <=> Diphosphate + UDP-glucose (R00289, EC 2.7.7.9). Catalysed by UTP--glucose-1-phosphate uridylyltransferase: MLM_1056.
N-Acetyl-alpha-D-glucosamine 1-phosphate => UDP-N-acetyl-alpha-D-glucosamine. UTP + N-Acetyl-alpha-D-glucosamine 1-phosphate <=> Diphosphate + UDP-N-acetyl-alpha-D-glucosamine (R00416, EC 2.7.7.23). Catalysed by bifunctional UDP-N-acetylglucosamine pyrophosphorylase / glucosamine-1-phosphate N-acetyltransferase: MLM_1105.

## Compounds on the reference map, across all species
UDP-glucose; UDP-N-acetyl-alpha-D-glucosamine; UDP-alpha-D-galactose; D-Fructose 6-phosphate; GDP-mannose; D-Glucose 1-phosphate; CMP-N-acetylneuraminate; UDP-glucuronate; UDP-N-acetyl-D-galactosamine; N-Acetylneuraminate; D-Mannose 6-phosphate; GDP-L-fucose; CDP-glucose; UDP-D-galacturonate; D-Mannose 1-phosphate; N-Acetyl-D-mannosamine; dTDP-4-dehydro-beta-L-rhamnose; dTDP-glucose; UDP-N-acetyl-D-mannosamine; CDP-4-dehydro-6-deoxy-D-glucose; GDP-4-dehydro-6-deoxy-D-mannose; CDP-abequose; UDP-L-iduronate; GDP-6-deoxy-D-talose; GDP-6-deoxy-D-mannose; dTDP-6-deoxy-beta-L-talose; dTDP-L-rhamnose; CDP-3,6-dideoxy-D-glucose; CDP-3,6-dideoxy-D-mannose; UDP-alpha-D-galactofuranose; dTDP-4-amino-4,6-dideoxy-D-glucose; CDP-4-dehydro-3,6-dideoxy-D-glucose; dTDP-4-amino-4,6-dideoxy-D-galactose; N-Acetyl-alpha-D-glucosamine 1-phosphate; UDP-N-acetyl-2-amino-2-deoxy-D-glucuronate; UDP-2-acetamido-4-dehydro-2,6-dideoxyglucose; UDP-2-acetamido-4-amino-2,4,6-trideoxy-alpha-D-glucose; dTDP-4-acetamido-4,6-dideoxy-D-glucose; UDP-N-acetyl-D-mannosaminouronate; dTDP-D-fucose; dTDP-4-oxo-6-deoxy-D-glucose; dTDP-3-oxo-6-deoxy-D-glucose; dTDP-3-amino-3,6-dideoxy-D-glucose; UDP-N-acetyl-D-galactosaminuronic acid; CDP-4-dehydro-3,6-dideoxy-D-glucose epimer; CDP-ascarylose; UDP-2,3-diacetamido-2,3-dideoxy-alpha-D-glucuronate; UDP-2,3-diacetamido-2,3-dideoxy-alpha-D-mannuronate; UDP-2-acetamido-2,6-dideoxy-beta-L-arabino-hexos-4-ulose; dTDP-3-amino-3,6-dideoxy-alpha-D-galactopyranose; dTDP-3-dehydro-6-deoxy-alpha-D-galactopyranose; UDP-4-amino-4,6-dideoxy-N-acetyl-beta-L-altrosamine; UDP-2,4-bis(acetamido)-2,4,6-trideoxy-beta-L-altropyranose; 2,4-Bis(acetamido)-2,4,6-trideoxy-beta-L-altropyranose; Pseudaminic acid; CMP-pseudaminic acid; dTDP-3-acetamido-3,6-dideoxy-alpha-D-galactopyranose; UDP-2-acetamido-3-amino-2,3-dideoxy-alpha-D-glucuronate; UDP-2-acetamido-2-deoxy-alpha-D-ribo-hex-3-uluronate; dTDP-4-acetamido-4,6-dideoxy-alpha-D-galactose; GDP-4-dehydro-3,6-dideoxy-alpha-D-mannose; GDP-beta-L-colitose; GDP-4-amino-4,6-dideoxy-alpha-D-mannose; GDP-4-acetamido-4,6-dideoxy-alpha-D-mannose; dTDP-alpha-D-fucofuranose; UDP-2-acetamido-2,6-dideoxy-beta-L-talose; UDP-2-acetamido-2,6-dideoxy-beta-L-lyxo-4-hexulose; UDP-N-acetyl-beta-L-fucosamine; UDP-2-acetamido-2-deoxy-alpha-D-galacturonamide; UDP-2,3-dideoxy-2-acetamido-3-acetamidino-alpha-D-mannuronic acid; UDP-2-acetamido-4-(D-alanylamino)-2,4,6-trideoxy-alpha-D-glucopyranose; UDP-2-acetamido-4-(D-alanylamino)-2,4,6-trideoxy-alpha-D-mannopyranose; 2-Acetamido-4-(D-alanylamino)-2,4,6-trideoxy-D-mannopyranose; 5-N-Acetyl-7-N-(D-alanyl)-legionaminic acid; CMP-5-N-acetyl-7-N-(D-alanyl)-legionaminic acid; UDP-2,4-diacetamido-2,4,6-trideoxy-beta-L-idose; UDP-2,4-diacetamido-2,4,6-trideoxy-beta-L-gulose; 2,4-Diacetamido-2,4,6-trideoxy-beta-L-gulose; 5,7-Diacetamido-3,5,7,9-tetradeoxy-L-glycero-D-galacto-non-2-ulosonic acid; CMP-5,7-diacetamido-3,5,7,9-tetradeoxy-L-glycero-D-galacto-non-2-ulosonic acid; dTDP-3-acetamido-3,6-dideoxy-alpha-D-glucose; UDP-2-acetamido-2,6-dideoxy-beta-L-mannose; UDP-2-acetamido-2,6-dideoxy-beta-L-glucose; UDP-2-acetamido-2,6-dideoxy-alpha-D-galactose; UDP-2-acetamido-2,6-dideoxy-alpha-D-glucose; UDP-2,6-dideoxy-2-acetamidino-beta-L-galactose; UDP-4-amino-4,6-dideoxy-N-acetyl-beta-L-idosamine; GDP-N-formyl-alpha-D-perosamine; UDP-2-acetamido-4-amino-2,4,6-trideoxy-D-galactose; UDP-2-acetamido-2-deoxy-L-altruronic acid

## Modules complete in this genome
dTDP-L-Rha biosynthesis, Glc-1P => dTDP-L-Rha (M00793)

## Related pathways
Amino sugar and nucleotide sugar metabolism
